UTP and CTP dephosphorylation II

Organism: Thellungiella parvula
Source: TparvulaCyc enzyme list, placed on PMN pathways by enzyme name (computationally predicted pathway/genome database)

Reactions in order:
1. ATP + UTP + L-glutamine + H2O => 2 H+ + ADP + phosphate + CTP + L-glutamate (EC 6.3.4.2; CTPSYN-RXN)
   enzyme: CTP synthetase, encoded by TP4G17170, TP7G18660, TP1G26710, TP6G02020, TP3G10820
2. 2 H2O + CTP => 2 H+ + 2 phosphate + CMP (EC 3.6.1.5; RXN-12200)
   no enzyme is linked to this step in the database
3. 2 H2O + UTP => 2 H+ + 2 phosphate + UMP (EC 3.6.1.5; RXN-12199)
   no enzyme is linked to this step in the database

Genes (5): TP4G17170, TP7G18660, TP1G26710, TP6G02020, TP3G10820

Identifier: PWY-7177
Synonyms: pyrimidine nucleotides dephosphorylation
Pathway class: UTP and CTP Dephosphorylation
Evidence in the reference record: computational

Summary (from the reference record of this pathway):
The key enzyme of this pathway is apyrase (EC 3.6.1.5, apyrase). Apyrases are active against both di- and triphosphate nucleotides (NDPs and NTPs) and hydrolyze NTPs to nucleotide monophosphates (NMPs) in two distinct successive phosphate-releasing steps, with NDPs as intermediates. They are widely distributed in eukaryotic cells from yeast [PMID 10409709] to mammals [PMID 9556635], but similar enzymes have also been reported in bacteria [PMID 15576788]. They differ from ATPases, which specifically hydrolyze ATP, by hydrolyzing both ATP and ADP (although the relative rates of ATP and ADP hydrolysis differ depending on the species) [PMID 8611638]. Apyrases can be divided into ecto-apyrases, in which the catalytic domain is outside the cell [PMID 7721538], and endo-apyrases, with the catalytic site inside the cell [PMID 8611638]. Ecto-apyrases participate in neurotransmission, blood platelet aggregation, and pressure regulation. Endo-apyrases are involved in protein glycosylation and sugar level control and in regulation of membrane integrity. Apyrases are well studied in lower [PMID 8703025, 10409709, 12686557] and higher eukaryotes [PMID 9364474, 11985621, 15122917, 16752921], and less so in plants [PMID 8579614, 17434987]. They appear to be absent from bacteria and archaea. Apyrases are involved in many functions, and the pathway may be utilized in different capacities depending on specific cases. One case that has been studied involves protein and lipid glycosylation within the Golgi apparatus. NDP-sugars are synthesized in the cytosol and translocated into the Golgi lumen via specific membrane carriers. After transfer of sugar residues to proteins and lipids by galactosyltransferases, the resulting NDPs is likely hydrolyzed by the apyrases to NMPs. In this way, the NDPs, which are highly inhibitory to galactosyltransferases, do not accumulate in the lumen of the Golgi apparatus. The NMPs then exit the Golgi lumen by exchange with new cytosolic NDP-sugars via an anti-porter [PMID 9204706, 10409709].
